Pentose phosphate pathway in Roseovarius albus

Class: Carbohydrate degradation. Proteins placed by automatic annotation (unreviewed entries).

Sub-pathway: D-ribose 5-phosphate from D-ribulose 5-phosphate (non-oxidative stage)
Step 1 of 1: ribose-5-phosphate isomerase (EC 5.3.1.6). Genes: rpiA (ROA7450_01922, A0A1X6Z4M2)
  aldehydo-D-ribose 5-phosphate = D-ribulose 5-phosphate [RHEA:14657]

Sub-pathway: D-glyceraldehyde 3-phosphate and beta-D-fructose 6-phosphate from D-ribose 5-phosphate and D-xylulose 5-phosphate (non-oxidative stage)
Step 2 of 3: transaldolase (EC 2.2.1.2). Genes: tal (ROA7450_01480, A0A1X6YVM6)
  D-sedoheptulose 7-phosphate + D-glyceraldehyde 3-phosphate = D-erythrose 4-phosphate + beta-D-fructose 6-phosphate [RHEA:17053]

Sub-pathway: D-ribulose 5-phosphate from D-glucose 6-phosphate (oxidative stage)
Step 1 of 3: glucose-6-phosphate dehydrogenase (NADP(+)) (EC 1.1.1.49); glucose-6-phosphate dehydrogenase [NAD(P)(+)] (EC 1.1.1.363). Genes: zwf (ROA7450_02301, A0A1X6ZBV1)
  D-glucose 6-phosphate + NADP(+) = 6-phospho-D-glucono-1,5-lactone + NADPH + H(+) [RHEA:15841]
Step 2 of 3: 6-phosphogluconolactonase (EC 3.1.1.31). Genes: pgl (ROA7450_02302, A0A1X6ZC57)
  6-phospho-D-glucono-1,5-lactone + H2O = 6-phospho-D-gluconate + H(+) [RHEA:12556]
Step 3 of 3: phosphogluconate dehydrogenase (NADP(+)-dependent, decarboxylating) (EC 1.1.1.44). Genes: gntZ (ROA7450_01004, A0A1X6YL02)
  6-phospho-D-gluconate + NADP(+) = D-ribulose 5-phosphate + CO2 + NADPH [RHEA:10116]
